A KEGG organism pathway
Organism: Nitrogeniibacter mangrovi (Prokaryotes > Bacteria > Betaproteobacteria > Nitrogeniibacter)
Derived from the reference map by orthology, which does not show that the pathway is active here.

Reactions
- L-Tyrosine => L-Tyrosyl-tRNA(Tyr). ATP + L-Tyrosine + tRNA(Tyr) <=> AMP + Diphosphate + L-Tyrosyl-tRNA(Tyr) (R02918, EC 6.1.1.1). Catalysed by tyrosyl-tRNA synthetase: G3580_14285.
- L-Alanine => L-Alanyl-tRNA. ATP + L-Alanine + tRNA(Ala) <=> AMP + Diphosphate + L-Alanyl-tRNA (R03038, EC 6.1.1.7). Catalysed by alanyl-tRNA synthetase: alaS (G3580_12270).
- L-Arginine => L-Arginyl-tRNA(Arg). ATP + L-Arginine + tRNA(Arg) <=> AMP + Diphosphate + L-Arginyl-tRNA(Arg) (R03646, EC 6.1.1.19). Catalysed by arginyl-tRNA synthetase: G3580_02195.
- L-Asparaginyl-tRNA(Asn) => L-Aspartyl-tRNA(Asn). L-Asparaginyl-tRNA(Asn) + L-Glutamate + Orthophosphate + ADP <=> L-Aspartyl-tRNA(Asn) + L-Glutamine + ATP + H2O (R04212, EC 6.3.5.6). Catalysed by aspartyl-tRNA(Asn)/glutamyl-tRNA(Gln) amidotransferase subunit A: gatA (G3580_01200); aspartyl-tRNA(Asn)/glutamyl-tRNA(Gln) amidotransferase subunit B: gatB (G3580_01190); aspartyl-tRNA(Asn)/glutamyl-tRNA(Gln) amidotransferase subunit C: gatC (G3580_01205).
- L-Cysteine => L-Cysteinyl-tRNA(Cys). ATP + L-Cysteine + tRNA(Cys) <=> AMP + Diphosphate + L-Cysteinyl-tRNA(Cys) (R03650, EC 6.1.1.16). Catalysed by cysteinyl-tRNA synthetase: G3580_11315.
- L-Glutamine => Glutaminyl-tRNA. ATP + L-Glutamine + tRNA(Gln) <=> AMP + Diphosphate + Glutaminyl-tRNA (R03652, EC 6.1.1.18). Catalysed by glutaminyl-tRNA synthetase: G3580_15855.
- Glutaminyl-tRNA => L-Glutamyl-tRNA(Gln). Glutaminyl-tRNA + L-Glutamate + Orthophosphate + ADP <=> L-Glutamyl-tRNA(Gln) + L-Glutamine + ATP + H2O (R03905, EC 6.3.5.7). Catalysed by aspartyl-tRNA(Asn)/glutamyl-tRNA(Gln) amidotransferase subunit A: gatA; aspartyl-tRNA(Asn)/glutamyl-tRNA(Gln) amidotransferase subunit B: gatB; aspartyl-tRNA(Asn)/glutamyl-tRNA(Gln) amidotransferase subunit C: gatC.
- Glycine => Glycyl-tRNA(Gly). ATP + Glycine + tRNA(Gly) <=> AMP + Diphosphate + Glycyl-tRNA(Gly) (R03654, EC 6.1.1.14). Catalysed by glycyl-tRNA synthetase alpha chain: glyQ (G3580_14970); glycyl-tRNA synthetase beta chain: G3580_14965.
- L-Histidine => L-Histidyl-tRNA(His). ATP + L-Histidine + tRNA(His) <=> AMP + Diphosphate + L-Histidyl-tRNA(His) (R03655, EC 6.1.1.21). Catalysed by histidyl-tRNA synthetase: hisS (G3580_13675).
- L-Isoleucine => L-Isoleucyl-tRNA(Ile). ATP + L-Isoleucine + tRNA(Ile) <=> AMP + Diphosphate + L-Isoleucyl-tRNA(Ile) (R03656, EC 6.1.1.5). Catalysed by isoleucyl-tRNA synthetase: ileS (G3580_14210).
- L-Leucine => L-Leucyl-tRNA. ATP + L-Leucine + tRNA(Leu) <=> AMP + Diphosphate + L-Leucyl-tRNA (R03657, EC 6.1.1.4). Catalysed by leucyl-tRNA synthetase: G3580_15690.
- L-Lysine => L-Lysyl-tRNA. ATP + L-Lysine + tRNA(Lys) <=> AMP + Diphosphate + L-Lysyl-tRNA (R03658, EC 6.1.1.6). Catalysed by lysyl-tRNA synthetase, class II: lysS (G3580_09445).
- L-Methionine => L-Methionyl-tRNA. ATP + L-Methionine + tRNA(Met) <=> AMP + Diphosphate + L-Methionyl-tRNA (R03659, EC 6.1.1.10). Catalysed by methionyl-tRNA synthetase: metG (G3580_15555).
- L-Methionyl-tRNA + 10-Formyltetrahydrofolate <=> Tetrahydrofolate + N-Formylmethionyl-tRNA (R03940, EC 2.1.2.9). Catalysed by methionyl-tRNA formyltransferase: G3580_00925.
- L-Phenylalanine => L-Phenylalanyl-tRNA(Phe). ATP + L-Phenylalanine + tRNA(Phe) <=> AMP + Diphosphate + L-Phenylalanyl-tRNA(Phe) (R03660, EC 6.1.1.20). Catalysed by phenylalanyl-tRNA synthetase alpha chain: pheS (G3580_06940); phenylalanyl-tRNA synthetase beta chain: G3580_06945.
- L-Proline => L-Prolyl-tRNA(Pro). ATP + L-Proline + tRNA(Pro) <=> AMP + Diphosphate + L-Prolyl-tRNA(Pro) (R03661, EC 6.1.1.15). Catalysed by prolyl-tRNA synthetase: G3580_14330.
- L-Serine => L-Seryl-tRNA(Ser). ATP + L-Serine + tRNA(Ser) <=> AMP + Diphosphate + L-Seryl-tRNA(Ser) (R03662, EC 6.1.1.11). Catalysed by seryl-tRNA synthetase: serS (G3580_05980).
- L-Threonine => L-Threonyl-tRNA(Thr). ATP + L-Threonine + tRNA(Thr) <=> AMP + Diphosphate + L-Threonyl-tRNA(Thr) (R03663, EC 6.1.1.3). Catalysed by threonyl-tRNA synthetase: thrS (G3580_06920).
- L-Tryptophan => L-Tryptophanyl-tRNA(Trp). ATP + L-Tryptophan + tRNA(Trp) <=> AMP + Diphosphate + L-Tryptophanyl-tRNA(Trp) (R03664, EC 6.1.1.2). Catalysed by tryptophanyl-tRNA synthetase: G3580_08005.
- L-Valine => L-Valyl-tRNA(Val). ATP + L-Valine + tRNA(Val) <=> AMP + Diphosphate + L-Valyl-tRNA(Val) (R03665, EC 6.1.1.9). Catalysed by valyl-tRNA synthetase: G3580_06265.
- L-Aspartate => L-Aspartyl-tRNA(Asp). tRNA(Asp) + L-Aspartate + ATP <=> L-Aspartyl-tRNA(Asp) + Diphosphate + AMP (R05577, EC 6.1.1.12). Catalysed by aspartyl-tRNA synthetase: aspS (G3580_13265).
- L-Glutamate => L-Glutamyl-tRNA(Glu). tRNA(Glu) + L-Glutamate + ATP <=> L-Glutamyl-tRNA(Glu) + Diphosphate + AMP (R05578, EC 6.1.1.17). Catalysed by glutamyl-tRNA synthetase: gltX (G3580_09425).
- L-Serine => L-Seryl-tRNA(Sec). ATP + L-Serine + tRNA(Sec) <=> AMP + Diphosphate + L-Seryl-tRNA(Sec) (R08218, EC 6.1.1.11). Catalysed by seryl-tRNA synthetase: serS.

Other genes on the map
- G3580_12580: tRNA-Ala [K14218]
- G3580_15505: tRNA-Ala [K14218]
- G3580_10695: tRNA-Ala [K14218]
- G3580_13730: tRNA-Ala [K14218]
- G3580_14270: tRNA-Ala [K14218]
- G3580_10775: tRNA-Arg [K14219]
- G3580_10780: tRNA-Arg [K14219]
- G3580_08070: tRNA-Arg [K14219]
- G3580_01335: tRNA-Arg [K14219]
- G3580_14575: tRNA-Arg [K14219]
- G3580_08865: tRNA-Asn [K14220]
- G3580_10700: tRNA-Asp [K14221]
- G3580_09245: tRNA-Asp [K14221]
- G3580_10685: tRNA-Asp [K14221]
- G3580_09060: tRNA-Cys [K14222]
- G3580_15375: tRNA-Gln [K14223]
- G3580_10705: tRNA-Glu [K14224]
- G3580_10690: tRNA-Glu [K14224]
- G3580_09055: tRNA-Gly [K14225]
- G3580_16500: tRNA-Gly [K14225]
- G3580_09065: tRNA-Gly [K14225]
- G3580_01595: tRNA-Gly [K14225]
- G3580_08075: tRNA-His [K14226]
- G3580_12585: tRNA-Ile [K14227]
- G3580_15510: tRNA-Ile [K14227]
- G3580_14275: tRNA-Ile [K14227]
- G3580_08595: tRNA-Leu [K14228]
- G3580_13615: tRNA-Leu [K14228]
- G3580_13620: tRNA-Leu [K14228]
- G3580_14630: tRNA-Leu [K14228]
- G3580_09080: tRNA-Leu [K14228]
- G3580_09190: tRNA-Leu [K14228]
- G3580_02955: tRNA-Lys [K14229]
- G3580_15770: tRNA-Ile [K14230]
- G3580_06580: tRNA-Met [K14230]
- G3580_15010: tRNA-Met [K14230]
- G3580_05380: tRNA-Phe [K14231]
- G3580_08065: tRNA-Pro [K14232]
- G3580_14375: tRNA-Pro [K14232]
- G3580_06960: tRNA-Pro [K14232]
- G3580_10855: tRNA-Ser [K14233]
- G3580_15450: tRNA-Ser [K14233]
- G3580_05995: tRNA-Ser [K14233]
- G3580_10785: tRNA-Ser [K14233]
- G3580_06575: tRNA-Thr [K14234]
- G3580_05780: tRNA-Thr [K14234]
- G3580_16495: tRNA-Thr [K14234]
- G3580_16485: tRNA-Trp [K14235]
- G3580_16505: tRNA-Tyr [K14236]
- G3580_06915: tRNA-Val [K14237]
- G3580_09240: tRNA-Val [K14237]
- G3580_09420: tRNA-Val [K14237]

The pathway described above: Aminoacyl-tRNA biosynthesis - Nitrogeniibacter mangrovi
KEGG pathway azq00970
Class: Genetic Information Processing > Translation
